Organism: Pseudoalteromonas byunsanensis. Proteins placed by automatic annotation (unreviewed entries).

Sub-pathway: 7,8-diaminononanoate from 8-amino-7-oxononanoate (SAM route)
Step 1 of 1: adenosylmethionine--8-amino-7-oxononanoate transaminase (EC 2.6.1.62). Genes: bioA (BIW53_03850, A0A1S1NCK6)
  (8S)-8-amino-7-oxononanoate + S-adenosyl-L-methionine = S-adenosyl-4-methylsulfanyl-2-oxobutanoate + (7R,8S)-7,8-diammoniononanoate [RHEA:16861]

Sub-pathway: biotin from 7,8-diaminononanoate
Step 1 of 2: dethiobiotin synthase (EC 6.3.3.3). Genes: bioD (BIW53_03870, A0A1S1NAK3)
  (7R,8S)-7,8-diammoniononanoate + CO2 + ATP = (4R,5S)-dethiobiotin + ADP + phosphate + 3 H(+) [RHEA:15805]
Step 2 of 2: biotin synthase (EC 2.8.1.6). Genes: bioB (BIW53_03855, A0A1S1NBE3)
  (4R,5S)-dethiobiotin + (sulfur carrier)-SH + 2 reduced [2Fe-2S]-[ferredoxin] + 2 S-adenosyl-L-methionine = (sulfur carrier)-H + biotin + 2 5'-deoxyadenosine + 2 L-methionine + 2 oxidized [2Fe-2S]-[ferredoxin] [RHEA:22060]

Pathway: biotin biosynthesis (cofactor biosynthesis) in Pseudoalteromonas byunsanensis.
